# Aminobenzoate degradation - Amycolatopsis orientalis
KEGG pathway aori00627
Organism: Amycolatopsis orientalis (Prokaryotes > Bacteria > Actinomycetota > Amycolatopsis)
Genes are placed on KEGG's reference pathway by orthology. The organism may not use every step.
Class: Metabolism > Xenobiotics biodegradation and metabolism

[Reactions]
* Anthranilate => Anthraniloyl-CoA. ATP + Anthranilate + CoA <=> AMP + Diphosphate + Anthraniloyl-CoA (R00982, EC 6.2.1.32). Catalysed by 2-aminobenzoate-CoA ligase: SD37_17980.
* Anthraniloyl-CoA => 2-Amino-5-oxocyclohex-1-enecarbonyl-CoA. Anthraniloyl-CoA + Oxygen + 2 NADH + 2 H+ <=> 2-Amino-5-oxocyclohex-1-enecarbonyl-CoA + H2O + 2 NAD+ (R03998, EC 1.14.13.40). Catalysed by anthraniloyl-CoA monooxygenase: SD37_04700.
* Anthraniloyl-CoA => 2-Amino-5-oxocyclohex-1-enecarbonyl-CoA. Anthraniloyl-CoA + Oxygen + 2 NADPH + 2 H+ <=> 2-Amino-5-oxocyclohex-1-enecarbonyl-CoA + H2O + 2 NADP+ (R03999, EC 1.14.13.40). Catalysed by anthraniloyl-CoA monooxygenase: SD37_04700.
* 4-Hydroxybenzaldehyde => 4-Hydroxybenzoate. 4-Hydroxybenzaldehyde + NAD+ + H2O <=> 4-Hydroxybenzoate + NADH + H+ (R01293, EC 1.2.1.28). Catalysed by benzaldehyde dehydrogenase (NAD): SD37_36625.
* 4-Hydroxyphenylglyoxylate => 4-Hydroxybenzaldehyde. 4-Hydroxyphenylglyoxylate <=> 4-Hydroxybenzaldehyde + CO2 (R02672, EC 4.1.1.7). Catalysed by benzoylformate decarboxylase: SD37_03840.
* alpha-Oxo-benzeneacetic acid => Benzaldehyde. alpha-Oxo-benzeneacetic acid <=> Benzaldehyde + CO2 (R01764, EC 4.1.1.7). Catalysed by benzoylformate decarboxylase: SD37_03840.
* Benzaldehyde => Benzoate. Benzaldehyde + NAD+ + H2O <=> Benzoate + NADH + H+ (R01419, EC 1.2.1.28). Catalysed by benzaldehyde dehydrogenase (NAD): SD37_36625.
* Crotonoyl-CoA => (S)-3-Hydroxybutanoyl-CoA. (S)-3-Hydroxybutanoyl-CoA <=> Crotonoyl-CoA + H2O (R03026, EC 4.2.1.17). Catalysed by enoyl-CoA hydratase: SD37_38475, SD37_08755.
* Thiobenzamide => Thiobenzamide S-oxide. Thiobenzamide + Oxygen + NADPH + H+ <=> Thiobenzamide S-oxide + NADP+ + H2O (R07836, EC 1.14.13.-). Catalysed by monooxygenase: SD37_11285.
* Thiobenzamide S-oxide => Thiobenzamide S,S-dioxide. Thiobenzamide S-oxide + NADPH + H+ + Oxygen <=> Thiobenzamide S,S-dioxide + NADP+ + H2O (R07837, EC 1.14.13.-). Catalysed by monooxygenase: SD37_11285.
* Benzonitrile => Benzoate. Benzonitrile + 2 H2O <=> Benzoate + Ammonia (R05591, EC 3.5.5.1). Catalysed by nitrilase: SD37_26430.
* Benzamide => Benzoate. Benzamide + H2O <=> Benzoate + Ammonia (R05590, EC 3.5.1.4). Catalysed by amidase: amiE (SD37_31780), SD37_35130, SD37_39115, SD37_05970, SD37_15905, SD37_18670.
